O-Antigen nucleotide sugar biosynthesis - Rubrobacter xylanophilus
KEGG pathway rxy00541
Organism: Rubrobacter xylanophilus (Prokaryotes > Bacteria > Actinomycetota > Rubrobacter)
The steps and any description are KEGG's general ones. This genome's genes are matched to them by orthology.
Class: Metabolism > Glycan biosynthesis and metabolism

dTDP-L-Rha biosynthesis, Glc-1P => dTDP-L-Rha (module M00793, complete in this genome):
Step 1: D-Glucose 1-phosphate => dTDP-glucose. dTTP + D-Glucose 1-phosphate <=> Diphosphate + dTDP-glucose (R02328, EC 2.7.7.24). Catalysed by glucose-1-phosphate thymidylyltransferase: Rxyl_3121.
Step 2: dTDP-glucose => dTDP-4-oxo-6-deoxy-D-glucose. dTDP-glucose <=> dTDP-4-oxo-6-deoxy-D-glucose + H2O (R06513, EC 4.2.1.46). Catalysed by dTDP-glucose 4,6-dehydratase: Rxyl_3114, Rxyl_3122.
Step 3: dTDP-4-oxo-6-deoxy-D-glucose <=> dTDP-4-dehydro-beta-L-rhamnose (R06514, EC 5.1.3.13). Catalysed by dTDP-4-dehydrorhamnose 3,5-epimerase: Rxyl_3120.
Step 4: dTDP-4-dehydro-beta-L-rhamnose => dTDP-L-rhamnose. dTDP-L-rhamnose + NADP+ <=> dTDP-4-dehydro-beta-L-rhamnose + NADPH + H+ (R02777, EC 1.1.1.133). Catalysed by dTDP-4-dehydrorhamnose reductase: Rxyl_3106.

GDP-D-Rha biosynthesis, GDP-Man => GDP-D-Rha (module M01018, complete in this genome):
Step 1: GDP-mannose => GDP-4-dehydro-6-deoxy-D-mannose. GDP-mannose <=> GDP-4-dehydro-6-deoxy-D-mannose + H2O (R00888, EC 4.2.1.47). Catalysed by GDPmannose 4,6-dehydratase: Rxyl_0567.
Step 2: GDP-4-dehydro-6-deoxy-D-mannose => GDP-6-deoxy-D-mannose. GDP-6-deoxy-D-mannose + NAD+ <=> GDP-4-dehydro-6-deoxy-D-mannose + NADH + H+ (R03397, EC 1.1.1.281). Catalysed by GDP-4-dehydro-6-deoxy-D-mannose reductase: Rxyl_0568. Alternatively: GDP-6-deoxy-D-mannose + NADP+ <=> GDP-4-dehydro-6-deoxy-D-mannose + NADPH + H+ (R03399, EC 1.1.1.281). Catalysed by GDP-4-dehydro-6-deoxy-D-mannose reductase: Rxyl_0568.

ADP-LDmanHep biosynthesis, sedoheptulose-7P => ADP-LDmanHep (module M00064, partly present):
Step 1: Sedoheptulose 7-phosphate <=> D-glycero-beta-D-manno-Heptose 7-phosphate (R05645, EC 5.3.1.28). Catalysed by D-sedoheptulose 7-phosphate isomerase: Rxyl_0712.
Step 2: D-glycero-beta-D-manno-Heptose 7-phosphate => D-glycero-beta-D-manno-Heptose 1,7-bisphosphate. ATP + D-glycero-beta-D-manno-Heptose 7-phosphate <=> ADP + D-glycero-beta-D-manno-Heptose 1,7-bisphosphate (R05646, EC 2.7.1.167). Catalysed by D-beta-D-heptose 7-phosphate kinase / D-beta-D-heptose 1-phosphate adenosyltransferase: Rxyl_0711.
Step 3: D-glycero-beta-D-manno-Heptose 1,7-bisphosphate => D-glycero-beta-D-manno-Heptose 1-phosphate. Reaction R05647. No gene is listed for this step.
Step 4: D-glycero-beta-D-manno-Heptose 1-phosphate => ADP-D-glycero-beta-D-manno-heptose. ATP + D-glycero-beta-D-manno-Heptose 1-phosphate <=> Diphosphate + ADP-D-glycero-beta-D-manno-heptose (R05644, EC 2.7.7.70). Catalysed by D-beta-D-heptose 7-phosphate kinase / D-beta-D-heptose 1-phosphate adenosyltransferase: Rxyl_0711.
Step 5: ADP-D-glycero-beta-D-manno-heptose => ADP-L-glycero-beta-D-manno-heptose. Reaction R05176. No gene is listed for this step.

Further reactions:
  UDP-glucose => UDP-glucuronate. UDP-glucose + H2O + 2 NAD+ <=> UDP-glucuronate + 2 NADH + 2 H+ (R00286, EC 1.1.1.22). Catalysed by UDPglucose 6-dehydrogenase: Rxyl_3115.
  Sedoheptulose 7-phosphate <=> D-glycero-alpha-D-manno-Heptose 7-phosphate (R09769, EC 5.3.1.28). Catalysed by D-sedoheptulose 7-phosphate isomerase: Rxyl_0712.
  UDP-N-acetyl-alpha-D-glucosamine <=> UDP-N-acetyl-D-mannosamine (R00420, EC 5.1.3.14). Catalysed by UDP-N-acetylglucosamine 2-epimerase (non-hydrolysing): Rxyl_2626.
  D-Mannose 1-phosphate <=> GDP-mannose. GTP + D-Mannose 1-phosphate <=> Diphosphate + GDP-mannose (R00885, EC 2.7.7.13). Catalysed by mannose-1-phosphate guanylyltransferase: Rxyl_1624; mannose-1-phosphate guanylyltransferase / phosphomannomutase: Rxyl_1436.
  N-Acetyl-alpha-D-glucosamine 1-phosphate => UDP-N-acetyl-alpha-D-glucosamine. UTP + N-Acetyl-alpha-D-glucosamine 1-phosphate <=> Diphosphate + UDP-N-acetyl-alpha-D-glucosamine (R00416, EC 2.7.7.23). Catalysed by bifunctional UDP-N-acetylglucosamine pyrophosphorylase / glucosamine-1-phosphate N-acetyltransferase: Rxyl_0894.

Modules complete in this genome:
  dTDP-L-Rha biosynthesis, Glc-1P => dTDP-L-Rha (M00793)
  GDP-D-Rha biosynthesis, GDP-Man => GDP-D-Rha (M01018)
